Organism: Pseudomonas linyingensis. Proteins placed by automatic annotation (unreviewed entries).

Sub-pathway: 1,4-dihydroxy-2-naphthoate from chorismate
Step 6 of 7: 1,4-dihydroxy-2-naphthoyl-CoA synthase (EC 4.1.3.36). Genes: menB (SAMN05216201_103294, A0A1H6UXL8)
  2-succinylbenzoyl-CoA + H(+) = 1,4-dihydroxy-2-naphthoyl-CoA + H2O [RHEA:26562]

Pathway: 1,4-dihydroxy-2-naphthoate biosynthesis (quinol/quinone metabolism) in Pseudomonas linyingensis.
